Dimethylallyl diphosphate biosynthesis in Nitratireductor arenosus

Class: Isoprenoid biosynthesis. Proteins placed by automatic annotation (unreviewed entries).

Sub-pathway: dimethylallyl diphosphate from (2E)-4-hydroxy-3-methylbutenyl diphosphate
Step 1 of 1: 4-hydroxy-3-methylbut-2-enyl diphosphate reductase (EC 1.17.7.4). Genes: ispH (GN330_16265, A0A844QH77)
  isopentenyl diphosphate + 2 oxidized [2Fe-2S]-[ferredoxin] + H2O = (2E)-4-hydroxy-3-methylbut-2-enyl diphosphate + 2 reduced [2Fe-2S]-[ferredoxin] + 2 H(+) [RHEA:24488]
  dimethylallyl diphosphate + 2 oxidized [2Fe-2S]-[ferredoxin] + H2O = (2E)-4-hydroxy-3-methylbut-2-enyl diphosphate + 2 reduced [2Fe-2S]-[ferredoxin] + 2 H(+) [RHEA:24825]
